Trehalose biosynthesis in Nocardioides panaciterrulae

Class: Glycan biosynthesis. Proteins placed by automatic annotation (unreviewed entries).

Member: trehalose-phosphatase (EC 3.1.3.12). Genes: BJZ21_000699 (A0A7Y9E3M2)
  alpha,alpha-trehalose 6-phosphate + H2O = alpha,alpha-trehalose + phosphate [RHEA:23420]
Other members. Genes: BJZ21_003819 (A0A7Y9E9L1)
